EMBL GEMs Colwellia piezophila ATCC BAA 637: Valine, leucine, and isoleucine metabolism
Organism: Colwellia piezophila ATCC BAA 637
20 reactions and 20 genes.
The model file names no subsystems; reactions are grouped by the subsystem or pathway that their identifiers have in BiGG, VMH, KEGG or MetaCyc, so a group may be only a fragment of its pathway.

- H2O + (S)-3-Hydroxyisobutyryl-CoA -> CoA + H+ + 3-Hydroxy-2-methylpropanoate in the cytosol. 3-hydroxyisobutyryl-CoA hydrolase (EC 3.1.2.4), encoded by WP_019026774.1.
- NAD+ + 3-Hydroxy-2-methylpropanoate -> H+ + NADH + (S)-Methylmalonate semialdehyde in the cytosol. 3-hydroxyisobutyrate dehydrogenase (EC 1.1.1.35), encoded by WP_019027542.1 or WP_019029931.1.
- H+ + 2 Pyruvate -> (S)-2-Acetolactate + CO2 in the cytosol. Acetolactate synthase (EC 2.2.1.6), encoded by (WP_019026241.1 and WP_019026244.1) or (WP_019029739.1 and WP_019029740.1).
- (R)-2,3-Dihydroxy-3-methylbutanoate + NADP+ <-> (S)-2-Acetolactate + H+ + NADPH in the cytosol. Ketol-acid reductoisomerase (2,3-dihydroxy-3-methylbutanoate) (EC 1.1.1.86), encoded by WP_019029743.1.
- O2 + 2 Isobutyryl-CoA -> 2 H2O + 2 2-Methylprop-2-enoyl-CoA in the cytosol. Acyl CoA dehydrogenase  isobutyryl CoA (EC 1.3.99.2), encoded by WP_019029928.1.
- (R)-2,3-Dihydroxy-3-methylbutanoate -> 3-Methyl-2-oxobutanoate + H2O in the cytosol. Dihydroxy-acid dehydratase (2,3-dihydroxy-3-methylbutanoate) (EC 4.2.1.9), encoded by WP_019025767.1 or WP_019029745.1.
- 3-Methyl-2-oxobutanoate + Acetyl-CoA + H2O -> 3-Carboxy-3-hydroxy-4-methylpentanoate + CoA + H+ in the cytosol. 2-isopropylmalate synthase (EC 2.3.3.13), encoded by WP_019028417.1.
- 2-Isopropylmaleate + H2O <-> 3-Carboxy-3-hydroxy-4-methylpentanoate in the cytosol. 2-isopropylmalate hydratase (EC 4.2.1.33), encoded by WP_019028414.1 and WP_019028415.1.
- H2O + NAD+ + L-Valine <-> 3-Methyl-2-oxobutanoate + H+ + NADH + Ammonium in the cytosol. Valine dehydrogenase (EC 1.4.1.23, 1.4.1.9), encoded by WP_019029130.1.
- 2-Oxoglutarate + L-Valine <-> 3-Methyl-2-oxobutanoate + L-Glutamate in the cytosol. Valine transaminase (EC 2.6.1.6), encoded by WP_019029738.1.
- 2-Oxoglutarate + L-Isoleucine <-> (S)-3-Methyl-2-oxopentanoate + L-Glutamate in the cytosol. Isoleucine transaminase (EC 2.6.1.42), encoded by WP_019029738.1.
- 4-Methyl-2-oxopentanoate + L-Glutamate -> 2-Oxoglutarate + L-Leucine in the cytosol. Leucine transaminase (irreversible) (EC 2.6.1.67), encoded by WP_019029738.1.
- H2O + L-Leucine + NAD+ <-> 4-Methyl-2-oxopentanoate + H+ + NADH + Ammonium in the cytosol. L leucine dehydrogenase (EC 1.4.1.9), encoded by WP_019029130.1.
- 3-Carboxy-2-hydroxy-4-methylpentanoate + NAD+ -> 3-Carboxy-4-methyl-2-oxopentanoate + H+ + NADH in the cytosol. 3-isopropylmalate dehydrogenase (EC 1.1.1.85), encoded by WP_019028416.1.
- 3-Carboxy-4-methyl-2-oxopentanoate + H+ -> 4-Methyl-2-oxopentanoate + CO2 in the cytosol. 2-Oxo-4-methyl-3-carboxypentanoate decarboxylation (EC 1.1.1.85), encoded by WP_019028416.1 (can also be spontaneous).
- 3-Carboxy-2-hydroxy-4-methylpentanoate <-> 2-Isopropylmaleate + H2O in the cytosol. 3-isopropylmalate dehydratase (EC 4.2.1.33), encoded by WP_019028414.1 and WP_019028415.1.
- L-Threonine -> 2-Oxobutanoate + Ammonium in the cytosol. L-threonine deaminase (EC 4.3.1.19), encoded by WP_019025870.1 or WP_019028631.1 or WP_019029737.1.
- 2-Oxobutanoate + H+ + Pyruvate -> (S)-2-Aceto-2-hydroxybutanoate + CO2 in the cytosol. 2-aceto-2-hydroxybutanoate synthase (EC 2.2.1.6), encoded by (WP_019026241.1 and WP_019026244.1) or (WP_019029739.1 and WP_019029740.1).
- (S)-2-Aceto-2-hydroxybutanoate + H+ + NADPH <-> (R)-2,3-Dihydroxy-3-methylpentanoate + NADP+ in the cytosol. Ketol-acid reductoisomerase (2-Acetolactate) (EC 1.1.1.86), encoded by WP_019029743.1.
- (R)-2,3-Dihydroxy-3-methylpentanoate -> (S)-3-Methyl-2-oxopentanoate + H2O in the cytosol. Dihydroxy-acid dehydratase (2,3-dihydroxy-3-methylpentanoate) (EC 4.2.1.9), encoded by WP_019025767.1 or WP_019029745.1.